Organism: Nocardioides eburneiflavus. Proteins placed by automatic annotation (unreviewed entries).

Other members. Genes: EXE59_17625 (A0A4Z1CKQ6)

Pathway: L-ascorbate biosynthesis (cofactor biosynthesis) in Nocardioides eburneiflavus.
